Fatty Acid Metabolism in Virgibacillus subterraneus CGMCC 1 7734
Subsystem of EMBL GEMs Virgibacillus subterraneus CGMCC 1 7734, a genome-scale metabolic model of Virgibacillus subterraneus CGMCC 1 7734. It holds 4 reactions.
The model file names no subsystems; reactions are grouped by the subsystem or pathway that their identifiers have in BiGG, VMH, KEGG or MetaCyc, so a group may be only a fragment of its pathway.

- ATP + 9 CoA + 7 FAD + 8 H2O + 8 NAD+ + Octadecenoate (n-C18:1) → 9 Acetyl-CoA + AMP + 7 FADH2 + 8 H+ + 8 NADH + Diphosphate in the cytosol. FAO10, no gene assigned.
- ATP + 8 CoA + 6 FAD + 7 H2O + Hexadecenoate (n-C16:1) + 7 NAD+ → 8 Acetyl-CoA + AMP + 6 FADH2 + 7 H+ + 7 NADH + Diphosphate in the cytosol. FAO11, no gene assigned.
- ATP + 9 CoA + 8 FAD + 8 H2O + 8 NAD+ + Octadecanoate (n-C18:0) → 9 Acetyl-CoA + AMP + 8 FADH2 + 8 H+ + 8 NADH + Diphosphate in the cytosol. Fatty acid oxidation (octadecanoate), no gene assigned.
- 3 H+ + Malonyl-CoA + 2 NADPH + Octadecanoate (n-C18:0) → CO2 + CoA + H2O + 2 NADP+ + Arachidic acid in the cytosol. FAS200, no gene assigned.